Organism: Zea mays Il14H
Source: MaizeGDB_E2P2_Il14H E2P2 pathway table (computationally predicted pathway/genome database)

Reaction steps:
1. (1S,2R)-1-C-(indol-3-yl)glycerol 3-phosphate => indole + D-glyceraldehyde 3-phosphate (EC 4.1.2.8)
   enzyme: indole-3-glycerol-phosphate lyase, encoded by Zm00028ab061460, Zm00028ab061470, Zm00028ab170290, Zm00028ab309180
2. indole + dioxygen + a reduced [NADPH-hemoprotein reductase] => indolin-2-one + an oxidized [NADPH-hemoprotein reductase] + H2O (EC 1.14.14.153)
   no enzyme is linked to this step in the database
3. indolin-2-one + dioxygen + a reduced [NADPH-hemoprotein reductase] => 3-hydroxyindolin-2-one + an oxidized [NADPH-hemoprotein reductase] + H2O (EC 1.14.14.157)
   no enzyme is linked to this step in the database
4. 3-hydroxyindolin-2-one + dioxygen + a reduced [NADPH-hemoprotein reductase] => HBOA + an oxidized [NADPH-hemoprotein reductase] + H2O (EC 1.14.14.109)
   no enzyme is linked to this step in the database
5. HBOA + dioxygen + a reduced [NADPH-hemoprotein reductase] => DIBOA + an oxidized [NADPH-hemoprotein reductase] + H2O + H+ (EC 1.14.14.110)
   no enzyme is linked to this step in the database
6. UDP-α-D-glucose + DIBOA => DIBOA-β-D-glucoside + UDP (EC 2.4.1.202)
   enzyme: 2,4-dihydroxy-7-methoxy-2H-1,4-benzoxazin-3(4H)-one 2-D-glucosyltransferase, encoded by Zm00028ab033650, Zm00028ab063780, Zm00028ab075650, Zm00028ab096540, Zm00028ab098740, Zm00028ab137840, Zm00028ab170280, Zm00028ab255460, Zm00028ab303520, Zm00028ab311540, Zm00028ab311550, Zm00028ab311560, Zm00028ab311600, Zm00028ab311610, Zm00028ab311650, Zm00028ab420490, Zm00028ab443020

Genes (21): Zm00028ab061460, Zm00028ab061470, Zm00028ab170290, Zm00028ab309180, Zm00028ab033650, Zm00028ab063780, Zm00028ab075650, Zm00028ab096540, Zm00028ab098740, Zm00028ab137840, Zm00028ab170280, Zm00028ab255460, Zm00028ab303520, Zm00028ab311540, Zm00028ab311550, Zm00028ab311560, Zm00028ab311600, Zm00028ab311610, Zm00028ab311650, Zm00028ab420490, Zm00028ab443020

The pathway described above is: DIBOA-glucoside biosynthesis

Identifier: PWY-6949
Synonyms: DIBOA biosynthesis; DIBOA-Glc biosynthesis
Pathway class: Phytoalexin Biosynthesis
Linked pathways: DIMBOA-glucoside biosynthesis
Expected taxonomic range: Magnoliopsida
Expected taxonomic range: Magnoliopsida
References: PMID 11556781, 10385992, 12620350, 9235894, 18192444, 19577780, 10804466, 12239364

Summary (from the reference record of this pathway):
General Background Benzoxazinoids were identified in the early 1960s as secondary metabolites of the grasses (including the major agricultural crops maize (Zea mays), wheat (Triticum aestivum), and rye (Secale cereale)) that function as natural pesticides and exhibit allelopathic properties [PMID 10804466]. Benzoxazinoids are synthesized in two subfamilies of the Poaceae and sporadically in single species of the dicots [PMID 19577780]. They play an important role in defense against pests such as insects, pathogenic fungi and bacteria. The most common benzoxazinoids are DIBOA and DIMBOA. Since the aglycone benzoxazinoids are autotoxic, they are stored in glucosylated forms that have reduced chemical reactivity [PMID 10804466]. The glucosides are stored in the vacuoles [PMID 12239364]. This allows the plants to store the toxic compounds in anticipation of pathogen attacks, prompting the suggestion to name these compounds "phytoanticipins". About This Pathway The synthesis of benzoxazinoids starts with the cleavage of indole-3-glycerol phosphate (an intermediate in tryptophan biosynthesis) to form indole. Indole is a volatile compound and can be used, in conjunction with several terpenoids, to form cocktails of volatile products that are used in parasitic defense [PMID 11556781]. However, indole can be directed to the pathway described here, where is it converted into benzoxazinoids by a series of cytochrome P450-dependent monooxygenases. In successive reactions catalyzed by Bx2, Bx3, Bx4 and Bx5 four oxygen atoms are introduced into the indole moiety, producing DIBOA, whichis glucosylated by the enzymes Bx8 and Bx9, forming DIBOA-β-D-glucoside. DIBOA is the main benzoxazinoid in barley. Some plants, like maize, continue by modifying DIBOA-β-D-glucoside into DIMBOA-β-D-glucoside. This is described in pathway DIMBOA-glucoside biosynthesis.
